LPS core biosynthesis in Micromonospora echinofusca

Class: Bacterial outer membrane biogenesis. Proteins placed by automatic annotation (unreviewed entries).

Member: D-glycero-beta-D-manno-heptose 1-phosphate adenylyltransferase (EC 2.7.7.70). Genes: GA0070610_5146 (A0A1C5GG74)
  D-glycero-beta-D-manno-heptose 1-phosphate + ATP + H(+) = ADP-D-glycero-beta-D-manno-heptose + diphosphate [RHEA:27465]
